Hopanoid biosynthesis in Paenibacillus catalpae

Class: Secondary metabolite biosynthesis. Proteins placed by automatic annotation (unreviewed entries).

Other members. Genes: SAMN05216378_3097 (A0A1I2AH35)
